Response to heavy metals

Organism: Triticum spelta subsp. spelta
Source: Plant Reactome R-TSP-9618278; GO: response to abiotic stimulus (GO:0009628)

Inferred computationally, by protein orthology, from the curated rice pathway; names of forms and residue numbers follow that pathway's proteins.

Parent pathway: Responses to stimuli: abiotic stimuli and stresses
Child pathways:
- Arsenic uptake and detoxification
- Response to Aluminum stress

Members (sub-pathways included) (75): TraesTSP1A01G062900, TraesTSP1A01G199300, TraesTSP1A01G330800, TraesTSP1B01G073700, TraesTSP1B01G213600, TraesTSP1B01G336300, TraesTSP1B01G463800, TraesTSP1D01G064800, TraesTSP1D01G198200, TraesTSP1D01G334400, TraesTSP2A01G070900, TraesTSP2A01G498200, TraesTSP2B01G087300, TraesTSP2B01G526700, TraesTSP2D01G074500, TraesTSP2D01G505800, TraesTSP3A01G358800, TraesTSP3A01G405200, TraesTSP3A01G405300, TraesTSP3B01G400000, TraesTSP3B01G447700, TraesTSP3B01G447900, TraesTSP3D01G358500, TraesTSP3D01G404100, TraesTSP3D01G404200, TraesTSP4A01G297600, TraesTSP4A01G378800, TraesTSP4A01G378900, TraesTSP4A01G392900, TraesTSP4B01G336300, TraesTSP4B01G358000, TraesTSP4B01G387600, TraesTSP4D01G331400, TraesTSP4D01G353100, TraesTSP4D01G372700, TraesTSP4D01G378300, TraesTSP5A01G106400, TraesTSP5A01G349200, TraesTSP5A01G413200, TraesTSP5A01G413300, TraesTSP5A01G555100, TraesTSP5A01G559600, TraesTSP5B01G360700, TraesTSP5B01G433800, TraesTSP5B01G433900, TraesTSP5B01G557900, TraesTSP5B01G558000, TraesTSP5D01G123100, TraesTSP5D01G366000, TraesTSP5D01G436600, TraesTSP5D01G436800, TraesTSP5D01G555700, TraesTSP5D01G555800, TraesTSP6A01G101900, TraesTSP6A01G289100, TraesTSP6B01G361200, TraesTSP6D01G076900, TraesTSP6D01G123400, TraesTSP6D01G304500, TraesTSP7A01G203000, TraesTSP7A01G228400, TraesTSP7A01G237700, TraesTSP7A01G353900, TraesTSP7A01G460800, TraesTSP7B01G057100, TraesTSP7B01G097800, TraesTSP7B01G100900, TraesTSP7B01G133700, TraesTSP7B01G351500, TraesTSP7D01G172400, TraesTSP7D01G211200, TraesTSP7D01G214600, TraesTSP7D01G243100, TraesTSP7D01G356800, TraesTSP7D01G459100